One subsystem of Gut microbiome atlas model msp_0560, a genome-scale metabolic model of unclassified Christensenellaceae-Catabacteriaceae (metagenomic species pangenome msp_0560): 8 reactions.
The model file names no subsystems; reactions are grouped by the subsystem or pathway that their identifiers have in BiGG, VMH, KEGG or MetaCyc, so a group may be only a fragment of its pathway.

- 4-Hydroxy-2-oxoglutarate -> Pyruvate + Glyoxalate in the cytosol. 4-Hydroxy-2-oxoglutarate glyoxylate-lyase (EC 4.1.3.16, 4.1.1.3, 4.1.2.14), no gene assigned.
- NADH + Glyoxalate + H+ -> NAD + Glycolate in the cytosol. Glycolate:NAD+ oxidoreductase (EC 1.1.1.26, 1.1.1.29), no gene assigned.
- O2 + Glycolate -> H2O2 + Glyoxalate in the cytosol. (S)-2-Hydroxy-acid:oxygen 2-oxidoreductase (EC 1.1.3.15), no gene assigned.
- NAD + Formate -> NADH + CO2 in the cytosol. Formate:NAD+ oxidoreductase (EC 1.2.1.2), no gene assigned.
- NAD + Glycine + Tetrahydrofolate <-> NADH + CO2 + NH3 + 5-10-Methylenetetrahydrofolate in the cytosol. glycine synthase (EC 2.1.2.10), no gene assigned.
- NAD + 1,2-Ethanediol <-> NADH + H+ + Glycolaldehyde in the cytosol. Glycol:NAD+ oxidoreductase (EC 1.1.1.77), no gene assigned.
- H2O + NAD + Glycolaldehyde -> NADH + 2 H+ + Glycolate in the cytosol. glycolaldehyde:NAD+ oxidoreductase (EC 1.2.1.21), no gene assigned.
- 2-Oxoglutarate + L-Glutamine + 2 H+ + 2 Reducedferredoxin -> 2 L-Glutamate + 2 Oxidizedferredoxin in the cytosol. L-Glutamate:ferredoxin oxidoreductase (transaminating) (EC 1.4.7.1), no gene assigned.

Subsystem: Glyoxylate and dicarboxylate metabolism